Organism: Fragaria x ananassa
Source: PlantRegMap
Method: promoter scan with the factor's binding motif, no further support

Genes with the motif in their promoter (183):
FANhyb_icon00001198_a.1.g00001.1, FANhyb_icon00001811_a.1.g00001.1, FANhyb_icon00002567_a.1.g00001.1, FANhyb_icon00003772_a.1.g00001.1, FANhyb_icon00004302_a.1.g00001.1, FANhyb_icon00005996_a.1.g00002.1, FANhyb_icon00006791_a.1.g00001.1, FANhyb_icon00010205_a.1.g00001.1, FANhyb_icon00010309_a.1.g00001.1, FANhyb_icon00010954_a.1.g00001.1, FANhyb_icon00011501_a.1.g00001.1, FANhyb_icon00012291_a.1.g00001.1, FANhyb_icon00012668_a.1.g00001.1, FANhyb_icon00014252_a.1.g00001.1, FANhyb_icon00014693_a.1.g00002.1, FANhyb_icon00014997_a.1.g00001.1, FANhyb_icon00015005_a.1.g00001.1, FANhyb_icon00015144_a.1.g00001.1, FANhyb_icon00015176_a.1.g00001.1, FANhyb_icon00017325_a.1.g00001.1, FANhyb_icon00017573_a.1.g00001.1, FANhyb_icon00018356_a.1.g00001.1, FANhyb_icon00018849_a.1.g00001.1, FANhyb_icon00020056_a.1.g00001.1, FANhyb_icon00021767_a.1.g00001.1,
FANhyb_icon00022768_a.1.g00001.1, FANhyb_icon00023298_a.1.g00001.1, FANhyb_icon00023593_a.1.g00001.1, FANhyb_icon00025017_a.1.g00001.1, FANhyb_icon00025055_a.1.g00001.1, FANhyb_icon00025112_a.1.g00001.1, FANhyb_icon00026102_a.1.g00001.1, FANhyb_icon00026676_a.1.g00001.1, FANhyb_icon00030409_a.1.g00001.1, FANhyb_icon00030722_a.1.g00001.1, FANhyb_icon00033336_a.1.g00001.1, FANhyb_icon00036168_a.1.g00001.1, FANhyb_icon00037617_a.1.g00001.1, FANhyb_icon00038448_a.1.g00001.1, FANhyb_icon00039251_a.1.g00001.1, FANhyb_icon00040793_a.1.g00001.1, FANhyb_icon00043368_a.1.g00001.1, FANhyb_icon00043874_a.1.g00001.1, FANhyb_icon00045459_a.1.g00001.1, FANhyb_icon00046623_a.1.g00001.1, FANhyb_icon00049450_a.1.g00001.1, FANhyb_icon00050513_a.1.g00001.1, FANhyb_icon00057037_a.1.g00001.1, FANhyb_icon00057990_a.1.g00001.1, FANhyb_icon13434559_s.1.g00001.1,
FANhyb_icon14769687_s.1.g00001.1, FANhyb_icon17120791_o.1.g00001.1, FANhyb_icon17261228_o.1.g00001.1, FANhyb_icon17467660_o.1.g00001.1, FANhyb_icon17786537_o.1.g00001.1, FANhyb_icon18404751_r.1.g00001.1, FANhyb_icon18560291_o.1.g00001.1, FANhyb_icon18948197_o.1.g00001.1, FANhyb_icon18999749_o.1.g00001.1, FANhyb_icon19211991_r.1.g00001.1, FANhyb_icon19470487_s.1.g00001.1, FANhyb_icon19551111_s.1.g00001.1, FANhyb_icon19820913_s.1.g00001.1, FANhyb_icon20184719_s.1.g00001.1, FANhyb_icon20198121_s.1.g00001.1, FANhyb_icon20340679_s.1.g00001.1, FANhyb_icon20342301_s.1.g00001.1, FANhyb_icon20432519_s.1.g00001.1, FANhyb_icon20548196_s.1.g00001.1, FANhyb_icon20576570_s.1.g00001.1, FANhyb_icon20598418_s.1.g00001.1, FANhyb_icon20671918_s.1.g00001.1, FANhyb_iscf00048964_1_s.1.g00001.1, FANhyb_iscf00141123_1_s.1.g00001.1, FANhyb_iscf00225578_s.1.g00001.1,
FANhyb_iscf00337840_s.1.g00001.1, FANhyb_iscf00343150_s.1.g00001.1, FANhyb_iscf00375370_2_s.1.g00001.1, FANhyb_rscf00000013.1.g00015.1, FANhyb_rscf00000015.1.g00009.1, FANhyb_rscf00000015.1.g00016.1, FANhyb_rscf00000015.1.g00017.1, FANhyb_rscf00000018.1.g00010.1, FANhyb_rscf00000033.1.g00008.1, FANhyb_rscf00000037.1.g00031.1, FANhyb_rscf00000039.1.g00003.1, FANhyb_rscf00000045.1.g00008.1, FANhyb_rscf00000045.1.g00009.1, FANhyb_rscf00000051.1.g00011.1, FANhyb_rscf00000097.1.g00005.1, FANhyb_rscf00000122.1.g00004.1, FANhyb_rscf00000123.1.g00021.1, FANhyb_rscf00000131.1.g00003.1, FANhyb_rscf00000135.1.g00004.1, FANhyb_rscf00000163.1.g00018.1, FANhyb_rscf00000192.1.g00011.1, FANhyb_rscf00000206.1.g00018.1, FANhyb_rscf00000214.1.g00001.1, FANhyb_rscf00000234.1.g00010.1, FANhyb_rscf00000258.1.g00008.1,
FANhyb_rscf00000272.1.g00003.1, FANhyb_rscf00000313.1.g00017.1, FANhyb_rscf00000320.1.g00011.1, FANhyb_rscf00000338.1.g00011.1, FANhyb_rscf00000342.1.g00004.1, FANhyb_rscf00000374.1.g00007.1, FANhyb_rscf00000384.1.g00002.1, FANhyb_rscf00000388.1.g00003.1, FANhyb_rscf00000425.1.g00003.1, FANhyb_rscf00000425.1.g00004.1, FANhyb_rscf00000450.1.g00002.1, FANhyb_rscf00000484.1.g00005.1, FANhyb_rscf00000563.1.g00003.1, FANhyb_rscf00000563.1.g00007.1, FANhyb_rscf00000576.1.g00002.1, FANhyb_rscf00000606.1.g00006.1, FANhyb_rscf00000793.1.g00002.1, FANhyb_rscf00000830.1.g00001.1, FANhyb_rscf00000854.1.g00005.1, FANhyb_rscf00000895.1.g00002.1, FANhyb_rscf00000900.1.g00005.1, FANhyb_rscf00000920.1.g00001.1, FANhyb_rscf00000927.1.g00007.1, FANhyb_rscf00000965.1.g00003.1, FANhyb_rscf00000970.1.g00003.1,
FANhyb_rscf00000989.1.g00004.1, FANhyb_rscf00001016.1.g00001.1, FANhyb_rscf00001020.1.g00003.1, FANhyb_rscf00001066.1.g00004.1, FANhyb_rscf00001136.1.g00002.1, FANhyb_rscf00001142.1.g00001.1, FANhyb_rscf00001142.1.g00002.1, FANhyb_rscf00001199.1.g00003.1, FANhyb_rscf00001380.1.g00003.1, FANhyb_rscf00001486.1.g00001.1, FANhyb_rscf00001556.1.g00001.1, FANhyb_rscf00001561.1.g00001.1, FANhyb_rscf00001623.1.g00002.1, FANhyb_rscf00001792.1.g00002.1, FANhyb_rscf00001802.1.g00001.1, FANhyb_rscf00001813.1.g00001.1, FANhyb_rscf00002066.1.g00001.1, FANhyb_rscf00002208.1.g00002.1, FANhyb_rscf00002299.1.g00001.1, FANhyb_rscf00002321.1.g00001.1, FANhyb_rscf00002575.1.g00001.1, FANhyb_rscf00002624.1.g00003.1, FANhyb_rscf00002649.1.g00001.1, FANhyb_rscf00002657.1.g00001.1, FANhyb_rscf00002846.1.g00002.1,
FANhyb_rscf00002862.1.g00001.1, FANhyb_rscf00002909.1.g00002.1, FANhyb_rscf00002966.1.g00001.1, FANhyb_rscf00002976.1.g00001.1, FANhyb_rscf00003072.1.g00001.1, FANhyb_rscf00003093.1.g00001.1, FANhyb_rscf00003143.1.g00001.1, FANhyb_rscf00003152.1.g00001.1, FANhyb_rscf00003310.1.g00001.1, FANhyb_rscf00003571.1.g00001.1, FANhyb_rscf00003711.1.g00001.1, FANhyb_rscf00003964.1.g00001.1, FANhyb_rscf00004036.1.g00001.1, FANhyb_rscf00004226.1.g00001.1, FANhyb_rscf00004228.1.g00002.1, FANhyb_rscf00004303.1.g00002.1, FANhyb_rscf00004448.1.g00001.1, FANhyb_rscf00004601.1.g00001.1, FANhyb_rscf00004851.1.g00001.1, FANhyb_rscf00004974.1.g00001.1, FANhyb_rscf00005248.1.g00001.1, FANhyb_rscf00005343.1.g00002.1, FANhyb_rscf00005594.1.g00002.1, FANhyb_rscf00005656.1.g00001.1, FANhyb_rscf00005721.1.g00001.1,
FANhyb_rscf00006060.1.g00001.1, FANhyb_rscf00006337.1.g00001.1, FANhyb_rscf00006397.1.g00001.1, FANhyb_rscf00006478.1.g00001.1, FANhyb_rscf00006560.1.g00001.1, FANhyb_rscf00006734.1.g00001.1, FANhyb_rscf00006872.1.g00001.1, FANhyb_rscf00007495.1.g00001.1

Regulon: FANhyb_rscf00000170.1.g00007.1 targets
